Pathway: Arginine biosynthesis - Arcobacter ellisii
KEGG pathway aell00220
Organism: Arcobacter ellisii (Prokaryotes > Bacteria > Campylobacterota > Arcobacter)
Derived from the reference map by orthology, which does not show that the pathway is active here.
Class: Metabolism > Amino acid metabolism

Ornithine biosynthesis, glutamate => ornithine (module M00028, complete in this genome)
Step 1: L-Glutamate => N-Acetyl-L-glutamate. Acetyl-CoA + L-Glutamate <=> CoA + N-Acetyl-L-glutamate (R00259, EC 2.3.1.1). Catalysed by amino-acid N-acetyltransferase: AELL_1126; glutamate N-acetyltransferase / amino-acid N-acetyltransferase: argJ (AELL_2192).
Step 2: N-Acetyl-L-glutamate => N-Acetyl-L-glutamate 5-phosphate. ATP + N-Acetyl-L-glutamate <=> ADP + N-Acetyl-L-glutamate 5-phosphate (R02649, EC 2.7.2.8). Catalysed by acetylglutamate kinase: argB (AELL_2522).
Step 3: N-Acetyl-L-glutamate 5-phosphate => N-Acetyl-L-glutamate 5-semialdehyde. N-Acetyl-L-glutamate 5-semialdehyde + Orthophosphate + NADP+ <=> N-Acetyl-L-glutamate 5-phosphate + NADPH + H+ (R03443, EC 1.2.1.38). Catalysed by N-acetyl-gamma-glutamyl-phosphate reductase: argCII (AELL_1127).
Step 4: N-Acetyl-L-glutamate 5-semialdehyde => N-Acetylornithine. N-Acetylornithine + 2-Oxoglutarate <=> N-Acetyl-L-glutamate 5-semialdehyde + L-Glutamate (R02283, EC 2.6.1.11). Catalysed by acetylornithine/N-succinyldiaminopimelate aminotransferase: argD (AELL_0408), argDII (AELL_1850).
Step 5: N-Acetylornithine <=> L-Ornithine. N-Acetylornithine + L-Glutamate <=> L-Ornithine + N-Acetyl-L-glutamate (R02282, EC 2.3.1.35). Catalysed by glutamate N-acetyltransferase / amino-acid N-acetyltransferase: argJ.

Arginine biosynthesis, ornithine => arginine (module M00844, complete in this genome)
Step 1: Carbamoyl phosphate + L-Ornithine => L-Citrulline. Carbamoyl phosphate + L-Ornithine <=> Orthophosphate + L-Citrulline (R01398, EC 2.1.3.3). Catalysed by ornithine carbamoyltransferase: argF (AELL_1535).
Step 2: L-Citrulline + L-Aspartate => N-(L-Arginino)succinate. ATP + L-Citrulline + L-Aspartate <=> AMP + Diphosphate + N-(L-Arginino)succinate (R01954, EC 6.3.4.5). Catalysed by argininosuccinate synthase: argG (AELL_1571).
Step 3: N-(L-Arginino)succinate => L-Arginine + Fumarate. N-(L-Arginino)succinate <=> Fumarate + L-Arginine (R01086, EC 4.3.2.1). Catalysed by argininosuccinate lyase: argH (AELL_0804).

Ornithine-ammonia cycle (module M00978, partly present)
Step 1: Ammonia => L-Glutamine. ATP + L-Glutamate + Ammonia <=> ADP + Orthophosphate + L-Glutamine (R00253, EC 6.3.1.2). Catalysed by glutamine synthetase: glnA (AELL_2477).
Step 2: L-Glutamine => Carbamoyl phosphate. 2 ATP + L-Glutamine + HCO3- + H2O <=> 2 ADP + Orthophosphate + L-Glutamate + Carbamoyl phosphate (R00575, EC 6.3.5.5). Catalysed by carbamoyl-phosphate synthase large subunit: carB (AELL_1161); carbamoyl-phosphate synthase small subunit: carA (AELL_0167).
Step 3: Carbamoyl phosphate => L-Citrulline. Reaction R01398 (argF), as in step 1 of module M00844.
Step 4: L-Citrulline => N-(L-Arginino)succinate. Reaction R01954 (argG), as in step 2 of module M00844.
Step 5: N-(L-Arginino)succinate => L-Arginine. Reaction R01086 (argH), as in step 3 of module M00844.
Step 6: L-Arginine => CO2 + Ammonia. Reaction R13308. No gene is listed for this step.

Further reactions
- L-Glutamate <=> Ammonia. L-Glutamate + NAD+ + H2O <=> 2-Oxoglutarate + Ammonia + NADH + H+ (R00243, EC 1.4.1.2). Catalysed by glutamate dehydrogenase: gdh2 (AELL_1952).
- L-Glutamate <=> Ammonia. L-Glutamate + NADP+ + H2O <=> 2-Oxoglutarate + Ammonia + NADPH + H+ (R00248, EC 1.4.1.4). Catalysed by glutamate dehydrogenase (NADP+): gdhA (AELL_0426).
- L-Glutamine => Ammonia. L-Glutamine + H2O <=> L-Glutamate + Ammonia (R00256, EC 3.5.1.2, 6.3.5.5). Catalysed by glutaminase: glsA (AELL_2849); carbamoyl-phosphate synthase large subunit: carB; carbamoyl-phosphate synthase small subunit: carA; phosphoribosylformylglycinamidine synthase subunit PurQ / glutaminase: purQ (AELL_2607).
- Urea <=> Urea-1-carboxylate. ATP + Urea + HCO3- <=> ADP + Orthophosphate + Urea-1-carboxylate (R00774, EC 6.3.4.6). Catalysed by urea/guanidine carboxylase: ucaA (AELL_1777).
- Urea-1-carboxylate => CO2. Urea-1-carboxylate + H2O <=> 2 CO2 + 2 Ammonia (R00005, EC 3.5.1.54). Catalysed by allophanate hydrolase: AELL_1776.
- Urea => Ammonia + HCO3-. Urea + 2 H2O <=> HCO3- + 2 Ammonia (R13420, EC 3.5.1.5). Catalysed by urease subunit alpha: ureB (AELL_0957); urease subunit gamma/beta: ureA (AELL_0956).
- 2-Oxoglutarate => L-Glutamate. L-Aspartate + 2-Oxoglutarate <=> Oxaloacetate + L-Glutamate (R00355, EC 2.6.1.1). Catalysed by aspartate aminotransferase: aspB (AELL_1056).

Modules complete in this genome
- Ornithine biosynthesis, glutamate => ornithine (M00028)
- Arginine biosynthesis, ornithine => arginine (M00844)
